Organism: Vaccinium macrocarpon
Source: MapMan bin assignment (PLAZA 5.0)

Genes assigned to this bin (3):
- vmacro11626
- vmacro00872
- vmacro06926

MapMan bin: Protein homeostasis > ubiquitin-proteasome system > ubiquitin-fold protein conjugation > Cullin-based ubiquitylation complexes > CUL3-BTB E3 ubiquitin ligase complexes > BTB/POZ substrate adaptor activities > substrate adaptor (AHT)
Identifier: 19.2.2.8.2.2.7
Parent bin: Protein homeostasis > ubiquitin-proteasome system > ubiquitin-fold protein conjugation > Cullin-based ubiquitylation complexes > CUL3-BTB E3 ubiquitin ligase complexes > BTB/POZ substrate adaptor activities
